Organism: Mycobacterium aquaticum. Proteins placed by automatic annotation (unreviewed entries).

Sub-pathway: UDP from UMP (UMPK route)
Step 1 of 1: UMP kinase (EC 2.7.4.22). Genes: pyrH (BST13_07930, A0A1X0B6B5)
  UMP + ATP = UDP + ADP [RHEA:24400]

Sub-pathway: CTP from UDP
Step 2 of 2: CTP synthase (glutamine hydrolyzing) (EC 6.3.4.2). Genes: pyrG (BST13_32230, A0A1X0A7I6)
  UTP + L-glutamine + ATP + H2O = CTP + L-glutamate + ADP + phosphate + 2 H(+) [RHEA:26426]
  UTP + NH4(+) + ATP = CTP + ADP + phosphate + 2 H(+) [RHEA:16597]
  L-glutamine + H2O = L-glutamate + NH4(+) [RHEA:15889]

Pathway: CTP biosynthesis via de novo pathway (pyrimidine metabolism) in Mycobacterium aquaticum.
